Organism: Alectura lathami. Proteins placed by automatic annotation (unreviewed entries).

Sub-pathway: L-glutamate from L-proline
Step 2 of 2: L-glutamate gamma-semialdehyde dehydrogenase (EC 1.2.1.88). Genes: Aldh4a1 (ALELAT_R04027, A0A7L0WR24)
  L-glutamate 5-semialdehyde + NAD(+) + H2O = L-glutamate + NADH + 2 H(+) [RHEA:30235]

Pathway: L-proline degradation into L-glutamate (amino-acid degradation) in Alectura lathami.
